A KEGG organism pathway
Organism: Mycoplasmopsis pullorum (Prokaryotes > Bacteria > Mycoplasmatota > Mycoplasmopsis)
Genes are placed on KEGG's reference pathway by orthology. The organism may not use every step.
Only part of this genome's gene assignments is listed here.

Reactions
  Glycine => L-Serine. 5,10-Methylenetetrahydrofolate + Glycine + H2O <=> Tetrahydrofolate + L-Serine (R00945, EC 2.1.2.1). Catalysed by glycine hydroxymethyltransferase: glyA (BLA55_01405).
  Glycine => Ammonia. Glycine + Tetrahydrofolate + NAD+ <=> 5,10-Methylenetetrahydrofolate + Ammonia + CO2 + NADH + H+ (R01221, EC 1.4.1.27). Catalysed by dihydrolipoyl dehydrogenase: BLA55_03250.

The pathway described above: Glyoxylate and dicarboxylate metabolism - Mycoplasmopsis pullorum
KEGG pathway mpul00630
Class: Metabolism > Carbohydrate metabolism
